A KEGG organism pathway
Organism: Clavibacter quasicaliforniensis A4868
Genes are placed on KEGG's reference pathway by orthology. The organism may not use every step.
Only part of this genome's gene assignments is listed here.

## Reactions
- L-Aspartate => Fumarate. L-Aspartate <=> Fumarate + Ammonia (R00490, EC 4.3.1.1). Catalysed by aspartate ammonia-lyase: NL142_10850.

This pathway is Alanine, aspartate and glutamate metabolism - Clavibacter quasicaliforniensis A4868.
KEGG pathway cqs00250
Class: Metabolism > Amino acid metabolism
